A KEGG organism pathway
Organism: Pseudomonas corrugata (Prokaryotes > Bacteria > other Gammaproteobacteria > Pseudomonas)
Projected from a reference pathway through KEGG orthologs, so not all of it need apply to this organism.
Only part of this genome's gene assignments is listed here.

[Reaction sequence 1 (genes listed for only part of it)]
Step 1: L-Tyrosine <=> 3-(4-Hydroxyphenyl)pyruvate. L-Tyrosine + 2-Oxoglutarate <=> 3-(4-Hydroxyphenyl)pyruvate + L-Glutamate (R00734, EC 2.6.1.1, 2.6.1.57, 2.6.1.9). Catalysed by aspartate aminotransferase: AXG94_23195; histidinol-phosphate aminotransferase: AXG94_19875, AXG94_23725; aromatic-amino-acid transaminase: AXG94_06420.
Step 2: 3-(4-Hydroxyphenyl)pyruvate => Homogentisate. Reaction R02521.
Step 3: Homogentisate => 4-Maleylacetoacetate. Homogentisate + Oxygen <=> 4-Maleylacetoacetate (R02519, EC 1.13.11.5). Catalysed by homogentisate 1,2-dioxygenase: AXG94_20050.
Step 4: 4-Maleylacetoacetate <=> 4-Fumarylacetoacetate (R03181, EC 5.2.1.2). Catalysed by maleylacetoacetate isomerase: AXG94_20060.
Step 5: 4-Fumarylacetoacetate => Acetoacetate + Fumarate. Reaction R01364.

[Reaction sequence 2 (genes listed for only part of it)]
Step 1: 3,4-Dihydroxyphenylacetate <=> 2-Hydroxy-5-carboxymethylmuconate semialdehyde. Reaction R03303.
Step 2: 2-Hydroxy-5-carboxymethylmuconate semialdehyde <=> 5-Carboxymethyl-2-hydroxymuconate. Reaction R04418.
Step 3: 5-Carboxymethyl-2-hydroxymuconate <=> 5-Carboxy-2-oxohept-3-enedioate (R04379, EC 5.3.3.10). Catalysed by 5-carboxymethyl-2-hydroxymuconate isomerase: AXG94_22705.
Step 4: 5-Carboxy-2-oxohept-3-enedioate => 2-Hydroxyhepta-2,4-dienedioate. 5-Carboxy-2-oxohept-3-enedioate <=> 2-Hydroxyhepta-2,4-dienedioate + CO2 (R04380, EC 4.1.1.68). Catalysed by 5-oxopent-3-ene-1,2,5-tricarboxylate decarboxylase / 2-hydroxyhepta-2,4-diene-1,7-dioate isomerase: AXG94_00035.
Step 5: 2-Hydroxyhepta-2,4-dienedioate <=> 2-Oxohept-3-enedioate. 2-Oxohept-3-enedioate <=> 2-Hydroxyhepta-2,4-dienedioate (R04134, EC 5.3.3.-). Catalysed by 5-oxopent-3-ene-1,2,5-tricarboxylate decarboxylase / 2-hydroxyhepta-2,4-diene-1,7-dioate isomerase: AXG94_00035.

[Further reactions]
3,4-Dihydroxyphenylacetaldehyde => 3,4-Dihydroxyphenylacetate. 3,4-Dihydroxyphenylacetaldehyde + NAD+ + H2O <=> 3,4-Dihydroxyphenylacetate + NADH + H+ (R03300, EC 1.2.1.39). Catalysed by phenylacetaldehyde dehydrogenase: AXG94_26595.
Tyramine => 4-Hydroxyphenylacetaldehyde. Tyramine + H2O + Oxygen <=> 4-Hydroxyphenylacetaldehyde + Ammonia + Hydrogen peroxide (R02382, EC 1.4.3.4). Catalysed by monoamine oxidase: AXG94_13420.
4-Hydroxyphenylacetaldehyde <=> 4-Hydroxyphenylacetate. 4-Hydroxyphenylacetaldehyde + NAD+ + H2O <=> 4-Hydroxyphenylacetate + NADH + H+ (R02695, EC 1.2.1.39). Catalysed by phenylacetaldehyde dehydrogenase: AXG94_26595.
Succinate semialdehyde => Succinate. Succinate semialdehyde + NAD+ + H2O <=> Succinate + NADH + H+ (R00713, EC 1.2.1.16). Catalysed by succinate-semialdehyde dehydrogenase / glutarate-semialdehyde dehydrogenase: gabD (AXG94_00800), gabD (AXG94_05060), gabD (AXG94_16125).
Succinate semialdehyde => Succinate. Succinate semialdehyde + NADP+ + H2O <=> Succinate + NADPH + H+ (R00714, EC 1.2.1.16, 1.2.1.79). Catalysed by succinate-semialdehyde dehydrogenase / glutarate-semialdehyde dehydrogenase: gabD.
Dopamine => 3,4-Dihydroxyphenylacetaldehyde. Dopamine + H2O + Oxygen <=> 3,4-Dihydroxyphenylacetaldehyde + Ammonia + Hydrogen peroxide (R04300, EC 1.4.3.4). Catalysed by monoamine oxidase: AXG94_13420.
3-Methoxytyramine => 3-Methoxy-4-hydroxyphenylacetaldehyde. 3-Methoxytyramine + H2O + Oxygen <=> 3-Methoxy-4-hydroxyphenylacetaldehyde + Hydrogen peroxide + Ammonia (R04890, EC 1.4.3.4). Catalysed by monoamine oxidase: AXG94_13420.
L-Noradrenaline => 3,4-Dihydroxymandelaldehyde. L-Noradrenaline + H2O + Oxygen <=> 3,4-Dihydroxymandelaldehyde + Ammonia + Hydrogen peroxide (R02532, EC 1.4.3.4). Catalysed by monoamine oxidase: AXG94_13420.
L-Normetanephrine => 3-Methoxy-4-hydroxyphenylglycolaldehyde. L-Normetanephrine + H2O + Oxygen <=> 3-Methoxy-4-hydroxyphenylglycolaldehyde + Ammonia + Hydrogen peroxide (R04893, EC 1.4.3.4). Catalysed by monoamine oxidase: AXG94_13420.
L-Adrenaline => 3,4-Dihydroxymandelaldehyde. L-Adrenaline + H2O + Oxygen <=> 3,4-Dihydroxymandelaldehyde + Methylamine + Hydrogen peroxide (R02919, EC 1.4.3.4). Catalysed by monoamine oxidase: AXG94_13420.
L-Metanephrine => 3-Methoxy-4-hydroxyphenylglycolaldehyde. L-Metanephrine + H2O + Oxygen <=> 3-Methoxy-4-hydroxyphenylglycolaldehyde + Hydrogen peroxide + Methylamine (R04894, EC 1.4.3.4). Catalysed by monoamine oxidase: AXG94_13420.
3,4-Dihydroxyphenylethyleneglycol <=> 3,4-Dihydroxymandelaldehyde. 3,4-Dihydroxyphenylethyleneglycol + NAD+ <=> 3,4-Dihydroxymandelaldehyde + NADH + H+ (R04880, EC 1.1.1.1). Catalysed by S-(hydroxymethyl)glutathione dehydrogenase / alcohol dehydrogenase: AXG94_21300, AXG94_26105; alcohol dehydrogenase, propanol-preferring: AXG94_26260; alcohol dehydrogenase: AXG94_22440.

This pathway is Tyrosine metabolism - Pseudomonas corrugata.
KEGG pathway pcg00350
Class: Metabolism > Amino acid metabolism
